Organism: Pseudomonas berkeleyensis. Proteins placed by automatic annotation (unreviewed entries).

Sub-pathway: glycolate from 2-phosphoglycolate
Step 1 of 1: phosphoglycolate phosphatase (EC 3.1.3.18). Genes: HS968_22415 (A0A7G5DLX0)
  2-phosphoglycolate + H2O = glycolate + phosphate [RHEA:14369]

Pathway: glycolate biosynthesis (organic acid metabolism) in Pseudomonas berkeleyensis.
